# Biosynthesis of unsaturated fatty acids - Blastococcus sp. PRF04-17
KEGG pathway blap01040
Organism: Blastococcus sp. PRF04-17 (Prokaryotes > Bacteria > Actinomycetota > Blastococcus)
Genes are placed on KEGG's reference pathway by orthology. The organism may not use every step.
Class: Metabolism > Lipid metabolism

[Reactions]
* (6Z,9Z,12Z,15Z,18Z,21Z)-Tetracosahexaenoyl-CoA => (2E,6Z,9Z,12Z,15Z,18Z,21Z)-Tetracosaheptaenoyl-CoA. (6Z,9Z,12Z,15Z,18Z,21Z)-Tetracosahexaenoyl-CoA + Oxygen <=> (2E,6Z,9Z,12Z,15Z,18Z,21Z)-Tetracosaheptaenoyl-CoA + Hydrogen peroxide (R07934, EC 1.3.3.6). Catalysed by acyl-CoA oxidase: MVA48_14995.
* (6Z,9Z,12Z,15Z,18Z)-Tetracosapentaenoyl-CoA => (2E,6Z,9Z,12Z,15Z,18Z)-Tetracosahexaenoyl-CoA. (6Z,9Z,12Z,15Z,18Z)-Tetracosapentaenoyl-CoA + Oxygen <=> (2E,6Z,9Z,12Z,15Z,18Z)-Tetracosahexaenoyl-CoA + Hydrogen peroxide (R07950, EC 1.3.3.6). Catalysed by acyl-CoA oxidase: MVA48_14995.
* Palmitoyl-CoA => Hexadecanoic acid. Palmitoyl-CoA + H2O <=> CoA + Hexadecanoic acid (R01274, EC 3.1.2.20). Catalysed by acyl-CoA thioesterase II: MVA48_05645.
* Octadecanoyl-[acyl-carrier protein] => Oleoyl-[acyl-carrier protein]. Octadecanoyl-[acyl-carrier protein] + 2 Reduced ferredoxin + Oxygen + 2 H+ <=> Oleoyl-[acyl-carrier protein] + 2 Oxidized ferredoxin + 2 H2O (R03370, EC 1.14.19.2). Catalysed by acyl-[acyl-carrier protein] desaturase: MVA48_16870.
* Stearoyl-CoA => Oleoyl-CoA. Stearoyl-CoA + 2 Ferrocytochrome b5 + Oxygen + 2 H+ <=> Oleoyl-CoA + 2 Ferricytochrome b5 + 2 H2O (R02222, EC 1.14.19.1). Catalysed by stearoyl-CoA desaturase (Delta-9 desaturase): MVA48_12045.
* Links Stearoyl-CoA and Oleoyl-CoA. Stearoyl-CoA + NADPH + H+ + Oxygen <=> Oleoyl-CoA + NADP+ + 2 H2O (R12048, EC 1.14.19.-). Catalysed by NADPH-dependent stearoyl-CoA 9-desaturase: MVA48_16565; stearoyl-CoA 9-desaturase NADPH oxidoreductase: MVA48_16570.
* Palmitoyl-CoA => Palmitoleoyl-CoA. Palmitoyl-CoA + 2 Ferrocytochrome b5 + Oxygen + 2 H+ <=> Palmitoleoyl-CoA + 2 Ferricytochrome b5 + 2 H2O (R12173, EC 1.14.19.1). Catalysed by stearoyl-CoA desaturase (Delta-9 desaturase): MVA48_12045.
